Vitamin B2 metabolism in Mycoplasma hyopneumoniae 168 L
Subsystem of AGORA2 Mycoplasma hyopneumoniae 168 L, a genome-scale metabolic model of Mycoplasma hyopneumoniae 168 L, version 2.01. It holds 4 reactions and 2 genes.
Reactions are grouped by the subsystem they have in other AGORA2 strains.

- 4 Fe2+ + 4 H+ + O2 -> 4 Fe3+ + 2 H2O in the cytoplasm. Ferroxidase (EC 1.16.3.1), no gene assigned.
- H2O + NMN -> phosphate + N-Ribosylnicotinamide in the cytoplasm. 5-Nucleotidase (dTMP) (EC 3.1.3.35, 3.1.3.5, 3.1.3.89), encoded by MHP168L_RS03355.
- ATP + Riboflavin -> ADP + FMN + H+ in the cytoplasm. Riboflavin Kinase (EC 2.7.1.26), encoded by 1116211.4.324_17_19.peg.
- ATP + FMN + H+ -> FAD + Diphosphate in the cytoplasm. FMN Adenylyltransferase (EC 2.7.7.2), encoded by 1116211.4.324_17_19.peg.

Genes: 1116211.4.324_17_19.peg, MHP168L_RS03355